Histidine metabolism in Paeniclostridium sordellii R27882
Subsystem of AGORA2 Paeniclostridium sordellii R27882, a genome-scale metabolic model of Paeniclostridium sordellii R27882, version 2.01. It holds 5 reactions and 5 genes.
Reactions are grouped by the subsystem they have in other AGORA2 strains.

- L-histidine -> Ammonium + Urocanate in the cytoplasm. Histidase (EC 4.3.1.3), encoded by Paeniclostridium_sordellii_R27882__.RAST.CDS.140. MetaNetX MNXR83116.
- H2O + Urocanate -> 4-Imidazolone-5-propanoate in the cytoplasm. Urocanase (EC 4.2.1.49), encoded by Paeniclostridium_sordellii_R27882__.RAST.CDS.141. KEGG R02914; MetaNetX MNXR105150.
- 4-Imidazolone-5-propanoate + H2O -> N-Formimidoyl-L-glutamate + H+ in the cytoplasm. Imidazolonepropionase (EC 3.5.2.7), encoded by Paeniclostridium_sordellii_R27882__.RAST.CDS.143. Rhea 23663; KEGG R02288; MetaNetX MNXR100896.
- H2O + L-Histidinol phosphate -> L-Histidinol + phosphate in the cytoplasm. histidinol-phosphatase (EC 3.1.3.15), encoded by Paeniclostridium_sordellii_R27882__.RAST.CDS.1968. MetaNetX MNXR2969.
- H2O + imidazole-4-acetaldehyde + NAD+ -> 2 H+ + imidazol-4-ylacetate + NADH in the cytoplasm. Imidazole Acetaldeyde Dehydrogenase (EC 1.2.1.3), encoded by Paeniclostridium_sordellii_R27882__.RAST.CDS.450. Rhea 31062; KEGG R04065; MetaNetX MNXR95745.